Organism: Maudiozyma saulgeensis. Proteins placed by automatic annotation (unreviewed entries).

Sub-pathway: D-ribose 5-phosphate from D-ribulose 5-phosphate (non-oxidative stage)
Step 1 of 1: ribose-5-phosphate isomerase (EC 5.3.1.6). Genes: KASA_0P00726G (A0A1X7R023)
  aldehydo-D-ribose 5-phosphate = D-ribulose 5-phosphate [RHEA:14657]

Sub-pathway: D-glyceraldehyde 3-phosphate and beta-D-fructose 6-phosphate from D-ribose 5-phosphate and D-xylulose 5-phosphate (non-oxidative stage)
Step 2 of 3: transaldolase (EC 2.2.1.2). Genes: KASA_0Q11847G (A0A1X7QYZ8), KASA_0F00528G (A0A1X7RAF5), KASA_0A00066G (A0A1X7RBL3)
  D-sedoheptulose 7-phosphate + D-glyceraldehyde 3-phosphate = D-erythrose 4-phosphate + beta-D-fructose 6-phosphate [RHEA:17053]

Sub-pathway: D-ribulose 5-phosphate from D-glucose 6-phosphate (oxidative stage)
Step 1 of 3: glucose-6-phosphate dehydrogenase (NADP(+)) (EC 1.1.1.49); glucose-6-phosphate dehydrogenase [NAD(P)(+)] (EC 1.1.1.363). Genes: KASA_0Q00165G (A0A1X7QW62), KASA_0O03355G (A0A1X7R2J5), KASA_0L04323G (A0A1X7R7D1)
  D-glucose 6-phosphate + NADP(+) = 6-phospho-D-glucono-1,5-lactone + NADPH + H(+) [RHEA:15841]
Step 3 of 3: phosphogluconate dehydrogenase (NADP(+)-dependent, decarboxylating) (EC 1.1.1.44). Genes: KASA_0F01353G (A0A1X7RB77)
  6-phospho-D-gluconate + NADP(+) = D-ribulose 5-phosphate + CO2 + NADPH [RHEA:10116]

Sub-pathway: D-xylulose 5-phosphate from D-ribulose 5-phosphate (non-oxidative stage)
Step 1 of 1: ribulose-phosphate 3-epimerase (EC 5.1.3.1). Genes: KASA_0E00693G (A0A1X7RB41)
  D-ribulose 5-phosphate = D-xylulose 5-phosphate [RHEA:13677]

Pathway: pentose phosphate pathway (carbohydrate degradation) in Maudiozyma saulgeensis.
